Glycerol degradation via glycerol kinase pathway in Macrococcus hajekii

Class: Polyol metabolism. Proteins placed by automatic annotation (unreviewed entries).

Sub-pathway: sn-glycerol 3-phosphate from glycerol
Step 1 of 1: glycerol kinase (EC 2.7.1.30). Genes: glpK (ERX37_03260, A0A4R6BN55)
  glycerol + ATP = sn-glycerol 3-phosphate + ADP + H(+) [RHEA:21644]

Sub-pathway: glycerone phosphate from sn-glycerol 3-phosphate (anaerobic route)
Step 1 of 1: glycerol-3-phosphate dehydrogenase (EC 1.1.5.3). Genes: ERX37_03255 (A0A4R6BMS2)
  a quinone + sn-glycerol 3-phosphate = dihydroxyacetone phosphate + a quinol [RHEA:18977]
